RNA biosynthesis > RNA polymerase III-dependent transcription > TFIIIc transcription factor complex > promotor-binding component TFC3
Oryza sativa Japonica Group, MapMan bin assignment (MapMan store resource 541)

Identifier: 15.4.4.3
Parent bin: RNA biosynthesis > RNA polymerase III-dependent transcription > TFIIIc transcription factor complex

Genes assigned to this bin (2):
- LOC9266913 (uncharacterized LOC9266913)
- LOC4330065 (uncharacterized LOC4330065)
